Photosynthesis > photophosphorylation > chlororespiration > NADH dehydrogenase-like (NDH) complex > assembly and maintenance > Cpn60 chaperonin heterodimer > subunit alpha
Cenchrus purpureus, MapMan bin assignment (PLAZA 5.0)

Identifier: 1.1.8.1.6.2.1
Parent bin: Photosynthesis > photophosphorylation > chlororespiration > NADH dehydrogenase-like (NDH) complex > assembly and maintenance > Cpn60 chaperonin heterodimer

Genes assigned to this bin (4):
GWHGAORA020642 GWHGAORA037545 GWHGAORA047495 GWHGAORA008800
